Pathway: Sulfur metabolism - Glutamicibacter creatinolyticus
KEGG pathway gcr00920
Organism: Glutamicibacter creatinolyticus (Prokaryotes > Bacteria > Actinomycetota > Glutamicibacter)
The steps and any description are KEGG's general ones. This genome's genes are matched to them by orthology.
Class: Metabolism > Energy metabolism

## Cysteine biosynthesis, serine => cysteine (module M00021, complete in this genome)
1) L-Serine => O-Acetyl-L-serine. L-Serine + Acetyl-CoA <=> O-Acetyl-L-serine + CoA (R00586, EC 2.3.1.30). Catalysed by serine O-acetyltransferase: cysE (GcLGCM259_1341).
2) O-Acetyl-L-serine + Hydrogen sulfide => L-Cysteine. O-Acetyl-L-serine + Hydrogen sulfide <=> L-Cysteine + Acetate (R00897, EC 2.5.1.47). Catalysed by cysteine synthase: GcLGCM259_1342, GcLGCM259_1559.

## Assimilatory sulfate reduction, sulfate => H2S (module M00176, partly present)
1) Sulfate <=> Adenylyl sulfate. ATP + Sulfate <=> Diphosphate + Adenylyl sulfate (R00529, EC 2.7.7.4). Catalysed by sulfate adenylyltransferase subunit 1: cysN (GcLGCM259_1188), GcLGCM259_1617; sulfate adenylyltransferase subunit 2: GcLGCM259_1187, GcLGCM259_1618; sulfate adenylyltransferase: cysC (GcLGCM259_1185).
2) Adenylyl sulfate => 3'-Phosphoadenylyl sulfate. Reaction R00509. No gene is listed for this step.
3) 3'-Phosphoadenylyl sulfate => Sulfite. Thioredoxin + 3'-Phosphoadenylyl sulfate <=> Thioredoxin disulfide + Sulfite + Adenosine 3',5'-bisphosphate (R02021, EC 1.8.4.8). Catalysed by phosphoadenosine phosphosulfate reductase: GcLGCM259_1619.
4) Sulfite <=> Hydrogen sulfide. Hydrogen sulfide + 6 Oxidized ferredoxin + 3 H2O <=> Sulfite + 6 Reduced ferredoxin + 6 H+ (R00859, EC 1.8.7.1). Catalysed by sulfite reductase (ferredoxin): sir (GcLGCM259_1620).

## Further reactions
* 3'-Phosphoadenylyl sulfate => Adenylyl sulfate. 3'-Phosphoadenylyl sulfate + H2O <=> Adenylyl sulfate + Orthophosphate (R00508, EC 3.1.3.7). Catalysed by 3'(2'), 5'-bisphosphate nucleotidase: GcLGCM259_1186.
* O-Succinyl-L-homoserine + Hydrogen sulfide => Succinate + L-Homocysteine. O-Succinyl-L-homoserine + Hydrogen sulfide <=> L-Homocysteine + Succinate (R01288, EC 2.5.1.48). Catalysed by cystathionine gamma-synthase: GcLGCM259_0412, metB (GcLGCM259_0543), GcLGCM259_2138.
* Hydrogen sulfide => Polysulfide. n Hydrogen sulfide + n Quinone <=> Polysulfide + n Hydroquinone (R10152, EC 1.8.5.4). Catalysed by sulfide:quinone oxidoreductase: GcLGCM259_2504.
* Thiosulfate => Sulfite. Thiosulfate + Cyanide ion <=> Sulfite + Thiocyanate (R01931, EC 2.8.1.1). Catalysed by thiosulfate/3-mercaptopyruvate sulfurtransferase: GcLGCM259_1022, GcLGCM259_1751.
* L-Homoserine => O-Succinyl-L-homoserine. Succinyl-CoA + L-Homoserine <=> CoA + O-Succinyl-L-homoserine (R01777, EC 2.3.1.46). Catalysed by homoserine O-acetyltransferase/O-succinyltransferase: metXA (GcLGCM259_0716).
* Alkanesulfonate => Sulfite. Alkanesulfonate + Reduced FMN + Oxygen <=> Aldehyde + FMN + Sulfite + H2O (R07210, EC 1.14.14.5). Catalysed by FMN reductase: GcLGCM259_0519.
* Methanesulfonic acid => Sulfite. Methanesulfonic acid + Reduced FMN + Oxygen <=> FMN + Sulfite + H2O + Formaldehyde (R10206, EC 1.14.14.34, 1.14.14.5). Catalysed by FMN reductase: GcLGCM259_0519.

## Other genes on the map
* GcLGCM259_0225: ABC transporter substrate-binding protein [K15553]
* GcLGCM259_1616: hypothetical protein [K15553]
* GcLGCM259_0224: Nitrate ABC transporter permease [K15554]
* GcLGCM259_1614: Sulfate ABC transporter permease [K15554]
* ssuB (GcLGCM259_0226): Aliphatic sulfonates import ATP-binding protein SsuB [K15555; EC 7.6.2.14]

## Modules complete in this genome
* Cysteine biosynthesis, serine => cysteine (M00021)
